Protein lipoylation via endogenous pathway in Thelazia callipaeda

Class: Protein modification. Proteins placed by automatic annotation (unreviewed entries).

Sub-pathway: protein N(6)-(lipoyl)lysine from octanoyl-[acyl-carrier-protein]
Step 1 of 2: lipoyl(octanoyl) transferase (EC 2.3.1.181). Genes: TCLT_LOCUS7770 (A0A0N5D493)
  octanoyl-[ACP] + L-lysyl-[protein] = N(6)-octanoyl-L-lysyl-[protein] + holo-[ACP] + H(+) [RHEA:17665]
Step 2 of 2: lipoyl synthase (EC 2.8.1.8). Genes: TCLT_LOCUS7586 (A0A0N5D3T0)
  [[Fe-S] cluster scaffold protein carrying a second [4Fe-4S](2+) cluster] + N(6)-octanoyl-L-lysyl-[protein] + 2 oxidized [2Fe-2S]-[ferredoxin] + 2 S-adenosyl-L-methionine + 4 H(+) = [[Fe-S] cluster scaffold protein] + N(6)-[(R)-dihydrolipoyl]-L-lysyl-[protein] + 4 Fe(3+) + 2 hydrogen sulfide + 2 5'-deoxyadenosine + 2 L-methionine + 2 reduced [2Fe-2S]-[ferredoxin] [RHEA:16585]
